Cadherin signaling - Actinidia eriantha (wild kiwifruit)
KEGG pathway aew04519
Organism: Actinidia eriantha (wild kiwifruit) (Eukaryotes > Plants > Eudicots > Actinidiaceae)
Genes are placed on KEGG's reference pathway by orthology. The organism may not use every step.

## Interactions and regulation (reference wiring, genes placed by orthology)
* Key: -> activation, -| inhibition, => induced expression, =| repressed expression, --- binding, -+- dissociation, ..> indirect effect, -/- lost interaction, ... state change.
* the complex of 130778293 [C3ORF10] + 130754856 [NCKAP1] + PIR121 -> ARP2 group (ARP2, DIS2, 130777837 [ARPC5], 130751753 [ARPC1A_B])
* 130756263 [MAP2K1]/130790339 [MAP2K1] -> 130766785 [ERK]/130770169 [ERK] (phosphorylation)
* the complex of 130778293 [C3ORF10] + 130754856 [NCKAP1] + PIR121 -> ARP2 group

## Genes
* 130754922: shaggy-related protein kinase kappa-like [K03083; EC 2.7.11.26]
* 130758850: shaggy-related protein kinase kappa isoform X1 [K03083; EC 2.7.11.26]
* 130779697: shaggy-related protein kinase kappa-like [K03083; EC 2.7.11.26]
* 130786085: shaggy-related protein kinase kappa-like [K03083; EC 2.7.11.26]
* 130756263: LOW QUALITY PROTEIN: mitogen-activated protein kinase kinase 6-like [K04368; EC 2.7.12.2]
* 130790339: mitogen-activated protein kinase kinase 6-like [K04368; EC 2.7.12.2]
* 130766785: mitogen-activated protein kinase homolog NTF6-like [K04371; EC 2.7.11.24]
* 130770169: mitogen-activated protein kinase homolog NTF6 [K04371; EC 2.7.11.24]
* 130750150: rac-like GTP-binding protein 3 [K04392]
* 130753667: rac-like GTP-binding protein RAC1 [K04392]
* 130757268: rac-like GTP-binding protein ARAC7 [K04392]
* 130757817: LOW QUALITY PROTEIN: rac-like GTP-binding protein RAC1 [K04392]
* 130757954: uncharacterized protein LOC130757954 [K04392]
* 130758601: rac-like GTP-binding protein RHO1 [K04392]
* 130760951: LOW QUALITY PROTEIN: rac-like GTP-binding protein RAC2 [K04392]
* 130767849: rac-like GTP-binding protein 3 [K04392]
* 130773887: rac-like GTP-binding protein RAC13 [K04392]
* 130776047: rac-like GTP-binding protein 5 [K04392]
* 130778097: rac-like GTP-binding protein RHO1 [K04392]
* 130780148: rac-like GTP-binding protein 5 [K04392]
* 130782352: rac-like GTP-binding protein RAC2 [K04392]
* 130784190: rac-like GTP-binding protein RHO1 [K04392]
* 130785376: rac-like GTP-binding protein 5 [K04392]
* 130785468: LOW QUALITY PROTEIN: rac-like GTP-binding protein ARAC7 [K04392]
* 130790438: rac-like GTP-binding protein RAC2 [K04392]
* 130794680: rac-like GTP-binding protein RAC2 [K04392]
* 130795811: rac-like GTP-binding protein RAC13 [K04392]
* 130750299: histone acetyltransferase HAC1-like [K04498; EC 2.3.1.48]
* 130777272: histone acetyltransferase HAC12-like [K04498; EC 2.3.1.48]
* 130777273: histone acetyltransferase HAC1-like [K04498; EC 2.3.1.48]
* 130787410: histone acetyltransferase HAC1-like [K04498; EC 2.3.1.48]
* PIR121 (130760291): cytoplasmic FMR1 interacting protein [K05749]
* 130754856: LOW QUALITY PROTEIN: protein NAP1-like [K05750]
* 130778293: protein BRICK 1-like [K05752]
* 130777837: actin related protein 2/3 complex, subunit 5 [K05754]
* 130751753: actin-related protein 2/3 complex subunit 1A-like [K05757]
* DIS2 (130793529): actin-related protein 2/3 complex subunit 2A isoform X1 [K05758]
* 130781681: probable gamma-secretase subunit PEN-2 [K06170]
* 130782032: LOW QUALITY PROTEIN: gamma-secretase subunit APH1-like [K06172]
* 130750428: serine/threonine-protein phosphatase PP1 isozyme 3-like isoform X1 [K06269; EC 3.1.3.16]
* 130753010: serine/threonine-protein phosphatase PP1-like [K06269; EC 3.1.3.16]
* 130753498: serine/threonine-protein phosphatase PP1-like [K06269; EC 3.1.3.16]
* 130760367: serine/threonine-protein phosphatase PP1 isozyme 3-like [K06269; EC 3.1.3.16]
* 130763355: serine/threonine-protein phosphatase PP1 isozyme 3-like [K06269; EC 3.1.3.16]
* 130763795: serine/threonine-protein phosphatase PP1 isozyme 3-like [K06269; EC 3.1.3.16]
* 130765062: serine/threonine-protein phosphatase PP1-like [K06269; EC 3.1.3.16]
* TOPP2 (130770595): serine/threonine-protein phosphatase PP1 isozyme 2 [K06269; EC 3.1.3.16]
* 130770727: serine/threonine-protein phosphatase PP1 isozyme 4-like [K06269; EC 3.1.3.16]
* 130770957: serine/threonine-protein phosphatase PP1 isozyme 1 [K06269; EC 3.1.3.16]
* 130780333: serine/threonine-protein phosphatase PP1 isozyme 9-like [K06269; EC 3.1.3.16]
* TOPP9 (130785821): serine/threonine-protein phosphatase PP1 isozyme 9 [K06269; EC 3.1.3.16]
* 130793719: serine/threonine-protein phosphatase PP1 isoform X1 [K06269; EC 3.1.3.16]
* 130795346: serine/threonine-protein phosphatase PP1 isozyme 2-like [K06269; EC 3.1.3.16]
* 130751796: 14-3-3-like protein B [K06630]
* GRF7 (130752691): 14-3-3-like protein A [K06630]
* 130758073: LOW QUALITY PROTEIN: 14-3-3 protein 7-like [K06630]
* 130759074: 14-3-3 protein 10 [K06630]
* 130763562: 14-3-3-like protein GF14 lambda [K06630]
* 130768512: 14-3-3-like protein GF14 iota [K06630]
* 130772587: 14-3-3-like protein GF14 iota [K06630]
* 130774118: 14-3-3-like protein A [K06630]
* 130774386: 14-3-3 protein 6-like [K06630]
* 130776176: 14-3-3 protein 10-like [K06630]
* 130776185: 14-3-3-like protein [K06630]
* 130776195: 14-3-3 protein 7-like [K06630]
* 130778193: 14-3-3-like protein D [K06630]
* 130778846: 14-3-3-like protein B [K06630]
* 130778940: 14-3-3 protein 1-like [K06630]
* GRF12 (130779035): 14-3-3-like protein GF14 iota [K06630]
* 130779525: 14-3-3-like protein GF14 kappa [K06630]
* 130787259: 14-3-3-like protein [K06630]
* 130787807: 14-3-3 protein 7 isoform X1 [K06630]
* 130788372: 14-3-3-like protein GF14 kappa [K06630]
* 130790523: 14-3-3-like protein GF14 iota [K06630]
* 130793104: 14-3-3-like protein D [K06630]
* 130785164: MOB kinase activator-like 1A isoform X1 [K06685]
* 130789987: MOB kinase activator-like 1A [K06685]
* ARP2 (130755036): actin-related protein 2 [K17260]
